MapMan bin: External stimuli response > toxic compounds > arsenic > glutathione-mediated detoxification > phytochelatin synthase (PCS)
Species: Vanilla planifolia
Database: MapMan bin assignment (PLAZA 5.0)
Identifier: 26.7.2.3.1
Parent bin: External stimuli response > toxic compounds > arsenic > glutathione-mediated detoxification

Genes assigned to this bin (1):
- HPP92_025747
